A KEGG organism pathway
Organism: Caldimonas thermodepolymerans (Prokaryotes > Bacteria > Betaproteobacteria > Caldimonas)
Derived from the reference map by orthology, which does not show that the pathway is active here.

[Reaction sequence 1]
Step 1: L-Aspartate => 4-Phospho-L-aspartate. ATP + L-Aspartate <=> ADP + 4-Phospho-L-aspartate (R00480, EC 2.7.2.4). Catalysed by aspartate kinase: IS481_10405.
Step 2: 4-Phospho-L-aspartate => L-Aspartate 4-semialdehyde. L-Aspartate 4-semialdehyde + Orthophosphate + NADP+ <=> 4-Phospho-L-aspartate + NADPH + H+ (R02291, EC 1.2.1.11). Catalysed by aspartate-semialdehyde dehydrogenase: asd (IS481_11795).
Step 3: L-Aspartate 4-semialdehyde <=> L-Homoserine. L-Homoserine + NAD+ <=> L-Aspartate 4-semialdehyde + NADH + H+ (R01773, EC 1.1.1.3). Catalysed by homoserine dehydrogenase: IS481_09690. Alternatively: L-Homoserine + NADP+ <=> L-Aspartate 4-semialdehyde + NADPH + H+ (R01775, EC 1.1.1.3). Catalysed by homoserine dehydrogenase: IS481_09690.
Step 4: L-Homoserine => O-Phospho-L-homoserine. ATP + L-Homoserine <=> ADP + O-Phospho-L-homoserine (R01771, EC 2.7.1.39). Catalysed by homoserine kinase type II: IS481_05800.
Step 5: O-Phospho-L-homoserine => L-Threonine. O-Phospho-L-homoserine + H2O <=> L-Threonine + Orthophosphate (R01466, EC 4.2.3.1). Catalysed by threonine synthase: IS481_09685.

[Reaction sequence 2]
Step 1: 3-Phospho-D-glycerate <=> 3-Phosphonooxypyruvate. 3-Phospho-D-glycerate + NAD+ <=> 3-Phosphonooxypyruvate + NADH + H+ (R01513, EC 1.1.1.95). Catalysed by D-3-phosphoglycerate dehydrogenase / 2-oxoglutarate reductase: serA (IS481_01805), IS481_08680.
Step 2: 3-Phosphonooxypyruvate <=> O-Phospho-L-serine. O-Phospho-L-serine + 2-Oxoglutarate <=> 3-Phosphonooxypyruvate + L-Glutamate (R04173, EC 2.6.1.52). Catalysed by phosphoserine aminotransferase: serC (IS481_06300).
Step 3: O-Phospho-L-serine => L-Serine. O-Phospho-L-serine + H2O <=> L-Serine + Orthophosphate (R00582, EC 3.1.3.3). Catalysed by phosphoserine phosphatase: serB (IS481_09485).

[Reaction sequence 3]
Step 1: Glycine + Lipoylprotein <=> [Protein]-S8-aminomethyldihydrolipoyllysine + CO2 (R03425, EC 1.4.4.2). Catalysed by glycine cleavage system P protein (glycine dehydrogenase): gcvP (IS481_11185).
Step 2: [Protein]-S8-aminomethyldihydrolipoyllysine + Tetrahydrofolate <=> Dihydrolipoylprotein + 5,10-Methylenetetrahydrofolate + Ammonia (R04125, EC 2.1.2.10). Catalysed by glycine cleavage system T protein (aminomethyltransferase): gcvT (IS481_11175).
Step 3: Dihydrolipoylprotein => Lipoylprotein. Dihydrolipoylprotein + NAD+ <=> Lipoylprotein + NADH + H+ (R03815, EC 1.8.1.4). Catalysed by dihydrolipoyl dehydrogenase: lpdA (IS481_07405), lpdA (IS481_10005).
Step 4: From the substrate of step 2: Glycine + Tetrahydrofolate => Ammonia + 5,10-Methylenetetrahydrofolate. Glycine + Tetrahydrofolate + NAD+ <=> 5,10-Methylenetetrahydrofolate + Ammonia + CO2 + NADH + H+ (R01221, EC 1.4.1.27). Catalysed by glycine cleavage system P protein (glycine dehydrogenase): gcvP; dihydrolipoyl dehydrogenase: lpdA; glycine cleavage system T protein (aminomethyltransferase): gcvT; glycine cleavage system H protein: gcvH (IS481_11180), IS481_04000.

[Further reactions]
- Glycine <=> L-Serine. 5,10-Methylenetetrahydrofolate + Glycine + H2O <=> Tetrahydrofolate + L-Serine (R00945, EC 2.1.2.1). Catalysed by glycine hydroxymethyltransferase: IS481_12735.
- L-Serine => Pyruvate. L-Serine <=> Pyruvate + Ammonia (R00220, EC 4.3.1.17, 4.3.1.19). Catalysed by L-serine dehydratase: IS481_11195; threonine dehydratase: ilvA (IS481_15470).
- L-Threonine <=> Glycine. L-Threonine <=> Glycine + Acetaldehyde (R00751, EC 4.1.2.48). Catalysed by threonine aldolase: IS481_11190.
- Glycine <=> L-Allothreonine. L-Allothreonine <=> Glycine + Acetaldehyde (R06171, EC 4.1.2.48). Catalysed by threonine aldolase: IS481_11190.
- L-Threonine => 2-Oxobutanoate. L-Threonine <=> 2-Oxobutanoate + Ammonia (R00996, EC 4.3.1.19). Catalysed by threonine dehydratase: ilvA.
- L-Serine => Phosphatidylserine. CDP-diacylglycerol + L-Serine <=> CMP + Phosphatidylserine (R01800, EC 2.7.8.8). Catalysed by CDP-diacylglycerol---serine O-phosphatidyltransferase: pssA (IS481_11050).
- L-Serine => L-Tryptophan. L-Serine + Indoleglycerol phosphate <=> L-Tryptophan + D-Glyceraldehyde 3-phosphate + H2O (R02722, EC 4.2.1.20). Catalysed by tryptophan synthase alpha chain: IS481_11770; tryptophan synthase beta chain: trpB (IS481_11775).
- D-Glycerate <=> Hydroxypyruvate. D-Glycerate + NAD+ <=> Hydroxypyruvate + NADH + H+ (R01388, EC 1.1.1.81). Catalysed by glyoxylate/hydroxypyruvate/2-ketogluconate reductase: IS481_07520; glyoxylate/hydroxypyruvate reductase: IS481_01735.
- D-Glycerate <=> Hydroxypyruvate. D-Glycerate + NADP+ <=> Hydroxypyruvate + NADPH + H+ (R01392, EC 1.1.1.79, 1.1.1.81). Catalysed by glyoxylate/hydroxypyruvate/2-ketogluconate reductase: IS481_07520; glyoxylate/hydroxypyruvate reductase: IS481_01735.
- D-Glycerate => 2-Phospho-D-glycerate. D-Glycerate + ATP <=> 2-Phospho-D-glycerate + ADP (R08572, EC 2.7.1.165). Catalysed by glycerate 2-kinase: IS481_13295.
- 2-Phospho-D-glycerate <=> 3-Phospho-D-glycerate (R01518, EC 5.4.2.11). Catalysed by 2,3-bisphosphoglycerate-dependent phosphoglycerate mutase: gpmA (IS481_14385); 2,3-bisphosphoglycerate-dependent phosphoglycerate mutase: IS481_15380.

Name of this pathway: Glycine, serine and threonine metabolism - Caldimonas thermodepolymerans
KEGG pathway sthm00260
Class: Metabolism > Amino acid metabolism

[Modules complete in this genome]
- Serine biosynthesis, glycerate-3P => serine (M00020)
- Threonine biosynthesis, aspartate => homoserine => threonine (M00018)
- Glycine cleavage system (M00621)
